Purine salvage in Otariodibacter oris Baika1

Genome GCF_009684715.1 (Gammaproteobacteria); 3 of 5 orthologous groups present.

- DeoD, Purine-nucleoside phosphorylase (COG0813; EC 2.4.2.1): A6A10_RS02815 (WP_121122190.1, 239 aa)
  (1) a purine D-ribonucleoside + phosphate = a purine nucleobase + alpha-D-ribose 1-phosphate. (2) a purine 2'-deoxy-D-ribonucleoside + phosphate = a purine nucleobase + 2-deoxy-alpha-D-ribose 1-phosphate
- Apt, Adenine/guanine phosphoribosyltransferases (COG0503; EC 2.4.2.7): A6A10_RS02120 (WP_121123363.1, 159 aa), A6A10_RS03475 (WP_121121946.1, 180 aa)
  AMP + diphosphate = 5-phospho-alpha-D-ribose 1-diphosphate + adenine
- HptA, Hypoxanthine-guanine phosphoribosyltransferase (COG0634; EC 2.4.2.8): A6A10_RS03510 (WP_121121935.1, 179 aa)
  IMP + diphosphate = hypoxanthine + 5-phospho-alpha-D-ribose 1-diphosphate
Not found in this genome: XapA (COG0005), Hpt1 (COG2236)
